Organism: Ceratophyllum demersum
Source: MapMan bin assignment (PLAZA 5.0)

Genes assigned to this bin (1):
- CDE09G1335

MapMan bin: Coenzyme metabolism > NAD/NADP biosynthesis > de-novo pathway > quinolinate synthase
Identifier: 7.9.1.2
Parent bin: Coenzyme metabolism > NAD/NADP biosynthesis > de-novo pathway
